# Methane metabolism - Hyphomonas neptunium
KEGG pathway hne00680
Organism: Hyphomonas neptunium (Prokaryotes > Bacteria > Alphaproteobacteria > Hyphomonas)
The steps and any description are KEGG's general ones. This genome's genes are matched to them by orthology.
Class: Metabolism > Energy metabolism

Serine biosynthesis, glycerate-3P => serine (module M00020, complete in this genome)
1. 3-Phospho-D-glycerate => 3-Phosphonooxypyruvate. 3-Phospho-D-glycerate + NAD+ <=> 3-Phosphonooxypyruvate + NADH + H+ (R01513, EC 1.1.1.95). Catalysed by D-3-phosphoglycerate dehydrogenase / 2-oxoglutarate reductase: serA (HNE_3126).
2. 3-Phosphonooxypyruvate => O-Phospho-L-serine. O-Phospho-L-serine + 2-Oxoglutarate <=> 3-Phosphonooxypyruvate + L-Glutamate (R04173, EC 2.6.1.52). Catalysed by phosphoserine aminotransferase: HNE_3128.
3. O-Phospho-L-serine => L-Serine. O-Phospho-L-serine + H2O <=> L-Serine + Orthophosphate (R00582, EC 3.1.3.3). Catalysed by phosphoserine phosphatase: serB (HNE_0453).

Formaldehyde assimilation, serine pathway (module M00346, partly present)
1. Glycine => L-Serine. 5,10-Methylenetetrahydrofolate + Glycine + H2O <=> Tetrahydrofolate + L-Serine (R00945, EC 2.1.2.1). Catalysed by glycine hydroxymethyltransferase: glyA (HNE_2060).
2. L-Serine => Hydroxypyruvate. Reaction R00588. No gene is listed for this step.
3. Hydroxypyruvate => D-Glycerate. Reaction R01388. No gene is listed for this step.
4. D-Glycerate => 2-Phospho-D-glycerate. Reaction R08572. No gene is listed for this step.
5. 2-Phospho-D-glycerate <=> Phosphoenolpyruvate. 2-Phospho-D-glycerate <=> Phosphoenolpyruvate + H2O (R00658, EC 4.2.1.11). Catalysed by enolase 1/2/3: eno (HNE_1980).
6. Phosphoenolpyruvate => Oxaloacetate. Orthophosphate + Oxaloacetate <=> H2O + Phosphoenolpyruvate + CO2 (R00345, EC 4.1.1.31). Catalysed by phosphoenolpyruvate carboxylase: HNE_1122.
7. Oxaloacetate => (S)-Malate. (S)-Malate + NAD+ <=> Oxaloacetate + NADH + H+ (R00342, EC 1.1.1.37). Catalysed by malate dehydrogenase: mdh (HNE_3218).
8. (S)-Malate => L-Malyl-CoA. Reaction R01256. No gene is listed for this step.
9. L-Malyl-CoA => Glyoxylate. L-Malyl-CoA <=> Acetyl-CoA + Glyoxylate (R00473, EC 4.1.3.24). Catalysed by malyl-CoA/(S)-citramalyl-CoA lyase: mclA (HNE_0078).
10. Glyoxylate => Glycine. Reaction R00588. No gene is listed for this step.

Further reactions
Acetate <=> Acetyl-CoA. ATP + Acetate + CoA <=> AMP + Diphosphate + Acetyl-CoA (R00235, EC 6.2.1.1). Catalysed by acetyl-CoA synthetase: acsA (HNE_1402).
(2R)-3-Sulfolactate => 3-Sulfopyruvate. (2R)-3-Sulfolactate + NAD+ <=> 3-Sulfopyruvate + NADH + H+ (R07136, EC 1.1.1.37). Catalysed by malate dehydrogenase: mdh.
Glycerone phosphate <=> D-Fructose 1,6-bisphosphate. D-Fructose 1,6-bisphosphate <=> Glycerone phosphate + D-Glyceraldehyde 3-phosphate (R01068, EC 4.1.2.13). Catalysed by fructose-bisphosphate aldolase, class I: fda (HNE_3181).
D-Fructose 1,6-bisphosphate => D-Fructose 6-phosphate. D-Fructose 1,6-bisphosphate + H2O <=> D-Fructose 6-phosphate + Orthophosphate (R00762, EC 3.1.3.11). Catalysed by fructose-1,6-bisphosphatase II / sedoheptulose-1,7-bisphosphatase: glpX (HNE_2309).
L-Serine => 5,10-Methylenetetrahydromethanopterin. L-Serine + 5,6,7,8-Tetrahydromethanopterin <=> 5,10-Methylenetetrahydromethanopterin + Glycine + H2O (R09099, EC 2.1.2.1). Catalysed by glycine hydroxymethyltransferase: glyA.
2-Phospho-D-glycerate <=> 3-Phospho-D-glycerate (R01518, EC 5.4.2.11). Catalysed by 2,3-bisphosphoglycerate-dependent phosphoglycerate mutase: HNE_0031; 2,3-bisphosphoglycerate-dependent phosphoglycerate mutase: HNE_3200.
S-(Hydroxymethyl)glutathione => S-Formylglutathione. S-(Hydroxymethyl)glutathione + NAD+ <=> S-Formylglutathione + NADH + H+ (R06983, EC 1.1.1.284). Catalysed by S-(hydroxymethyl)glutathione dehydrogenase / alcohol dehydrogenase: HNE_0560, HNE_3486.
S-Formylglutathione => Formate. S-Formylglutathione + H2O <=> Formate + Glutathione (R00527, EC 3.1.2.12). Catalysed by S-formylglutathione hydrolase: fghA (HNE_0555).

Modules complete in this genome
Serine biosynthesis, glycerate-3P => serine (M00020)
